Biotin biosynthesis in Beauveria bassiana ARSEF 2860

Class: Cofactor biosynthesis. Proteins placed by automatic annotation (unreviewed entries).

Other members. Genes: BBA_09473 (J5J4F1), BBA_09471 (J5JCF6)
